Organism: Citrus clementina
Source: MapMan bin assignment (PLAZA 5.0)

Helicase component SKI2 (1):
LOC18035186

Component SKI3 (1):
- LOC18041263 (tetratricopeptide repeat protein SKI3)

Component SKI8/VIP3 (1):
- LOC18053763 (WD repeat-containing protein VIP3)

EXO9 interaction GTPase (1):
LOC18053945

MapMan bin: RNA processing > RNA surveillance > exosome complex > associated co-factor activities > SUPERKILLER (SKI) regulation complex
Identifier: 16.4.1.2.6
Parent bin: RNA processing > RNA surveillance > exosome complex > associated co-factor activities
Child terms with annotated genes: RNA processing > RNA surveillance > exosome complex > associated co-factor activities > SUPERKILLER (SKI) regulation complex > RNA helicase component SKI2 (1); RNA processing > RNA surveillance > exosome complex > associated co-factor activities > SUPERKILLER (SKI) regulation complex > component SKI3 (1); RNA processing > RNA surveillance > exosome complex > associated co-factor activities > SUPERKILLER (SKI) regulation complex > component SKI8/VIP3 (1); RNA processing > RNA surveillance > exosome complex > associated co-factor activities > SUPERKILLER (SKI) regulation complex > associated EXO9 interaction GTPase (SKI7) (1)
